Heme biosynthesis in Exiguobacterium sibiricum 255-15

Genome GCF_000019905.1 (Bacilli); 11 of 14 orthologous groups present.

- GlnS, Glutamyl-tRNA synthetase (COG0008; EC 6.1.1.17): EXIG_RS00555 (WP_012368986.1, 481 aa)
  tRNA(Glu) + L-glutamate + ATP = L-glutamyl-tRNA(Glu) + AMP + diphosphate
- HemA, Glutamyl-tRNA reductase (COG0373; EC 1.2.1.70): EXIG_RS10915 (WP_012371007.1, 446 aa)
  (S)-4-amino-5-oxopentanoate + tRNA(Glu) + NADP(+) = L-glutamyl-tRNA(Glu) + NADPH + H(+)
- HemL, Glutamate-1-semialdehyde aminotransferase (COG0001; EC 5.4.3.8): EXIG_RS03535 (WP_012369563.1, 432 aa), EXIG_RS10895 (WP_012371003.1, 436 aa)
  (S)-4-amino-5-oxopentanoate = 5-aminolevulinate
- HemB, Delta-aminolevulinic acid dehydratase (porphobilinogen synthase) (COG0113; EC 4.2.1.24): EXIG_RS10900 (WP_012371004.1, 329 aa)
  2 5-aminolevulinate = porphobilinogen + 2 H2O + H(+)
- HemC, Porphobilinogen deaminase (COG0181; EC 2.5.1.61): EXIG_RS10910 (WP_012371006.1, 308 aa)
  4 porphobilinogen + H2O = hydroxymethylbilane + 4 NH4(+)
- HemD, Uroporphyrinogen-III synthase (COG1587; EC 4.2.1.75): EXIG_RS10905 (WP_012371005.1, 228 aa)
  hydroxymethylbilane = uroporphyrinogen III + H2O
- HemE, Uroporphyrinogen-III decarboxylase (COG0407; EC 4.1.1.37): EXIG_RS03825 (WP_012369604.1, 348 aa)
  uroporphyrinogen III + 4 H(+) = coproporphyrinogen III + 4 CO2
- HemN, Coproporphyrinogen III oxidase, SAM-dependent (COG0635; EC 1.3.98.3): EXIG_RS04220 (WP_012369683.1, 381 aa)
  coproporphyrinogen III + 2 S-adenosyl-L-methionine = protoporphyrinogen IX + 2 5'-deoxyadenosine + 2 L-methionine + 2 CO2
- FldA, Protoporphyrinogen IX dehydrogenase (menaquionone) (COG0716; EC 1.3.5.3): EXIG_RS11700 (WP_012371162.1, 162 aa), EXIG_RS14170 (WP_041261752.1, 151 aa)
  protoporphyrinogen IX + 3 a quinone = protoporphyrin IX + 3 a quinol
- HemY, Protoporphyrinogen IX oxidase (COG1232; EC 1.3.3.4): EXIG_RS03835 (WP_012369606.1, 474 aa)
  protoporphyrinogen IX + 3 O2 = protoporphyrin IX + 3 H2O2
- HemH, Protoheme ferro-lyase (ferrochelatase) (COG0276; EC 4.99.1.1): EXIG_RS03830 (WP_012369605.1, 310 aa)
Not found in this genome: HemF (COG0408), HemJ (COG1981), CysG2 (COG1648)
